Protein translocation > chloroplast > thylakoid membrane Tat translocation system
Glycine max, MapMan bin assignment (PLAZA 5.0)

Identifier: 23.1.6
Parent bin: Protein translocation > chloroplast
Child terms with annotated genes: Protein translocation > chloroplast > thylakoid membrane Tat translocation system > component cpTatC (2); Protein translocation > chloroplast > thylakoid membrane Tat translocation system > component Tha4 (4); Protein translocation > chloroplast > thylakoid membrane Tat translocation system > component HCF106 (2)

Protein translocation > chloroplast > thylakoid membrane Tat translocation system > component cpTatC (2):
- LOC100788116 (sec-independent protein translocase protein TATC, chloroplastic)
- LOC100801670 (sec-independent periplasmic protein translocase-like protein)

Protein translocation > chloroplast > thylakoid membrane Tat translocation system > component Tha4 (4):
LOC100306385, LOC100500409, LOC100797959, LOC100807037

Protein translocation > chloroplast > thylakoid membrane Tat translocation system > component HCF106 (2):
LOC100781301, LOC100799045
